Clusters of the STRING functional association network
Organism: Pseudomonas putida KT2440

Aldaric acid metabolic process, and Alpha-ketoglutaric semialdehyde dehydrogenase: kdgD, gudP, garD, PP_3602, gudD
Alpha-ketoglutaric semialdehyde dehydrogenase, and N-acetylneuraminate metabolic process: PP_1255, PP_1256, PP_1257, prpA, PP_2585
Mixed, incl. UxaA/GarD, SAF domain, and Malate/L-lactate dehydrogenase: PP_2830, fucD, PP_2834, PP_2835, PP_2836, PP_2837
GntR, C-terminal, and UbiC transcription regulator-associated: PP_0163, PP_0620, PP_0968, PP_0969, PP_0970, PP_0971, PP_0972, PP_1697, PP_1876, PP_2066, PP_2253, PP_2254, PP_2333, PP_2662, PP_4277, PP_4283, PP_4345, pdhR, PP_4759
GntR, C-terminal, and UbiC transcription regulator-associated: PP_0163, PP_0620, PP_1697, PP_2066, PP_2253, PP_2254, PP_2333, PP_2662, PP_4277, PP_4283, PP_4345, pdhR, PP_4759
GntR, C-terminal: PP_0163, PP_0620, PP_2253, PP_2254, PP_4277, PP_4345, PP_4759
Exodeoxyribonuclease V complex, and Outer membrane protein, OmpA-like, conserved site: PP_4669, PP_4671, recD, recB, recC
Mixed, incl. GIY-YIG endonuclease, and Phosphodiesterase I activity: PP_0968, PP_0969, PP_0970, PP_0971, PP_0972
Mixed, incl. PQQ biosynthesis, and Alcohol metabolic process: PP_0375, pqqE, pqqD-I, pqqC, pqqB, pqqA, pqqF, PP_2663, PP_2664, agmR, PP_2666, PP_2667, PP_2668, PP_2669, PP_2671, exaE, PP_2673, qedH-I, PP_2675, PP_2676, PP_2677, PP_2678, pqqD-II, yiaY, PP_2684, PP_2742, PP_2743, peaD, peaC, peaB, PP_3464, PP_3466, PP_3467, PP_3468, PP_3469, yphA, PP_5444, PP_5538, peaA, PP_5603, PP_5604, PP_5635
Mixed, incl. PQQ biosynthesis, and Alcohol metabolic process: PP_0375, pqqE, pqqD-I, pqqC, pqqB, pqqA, pqqF, PP_2663, PP_2664, agmR, PP_2666, PP_2667, PP_2668, PP_2669, PP_2671, exaE, PP_2673, qedH-I, PP_2675, PP_2676, PP_2677, PP_2678, pqqD-II, yiaY, PP_2684, yphA, PP_5444, PP_5538, PP_5635
Mixed, incl. PQQ biosynthesis, and Ethanol oxidation: PP_0375, pqqE, pqqD-I, pqqC, pqqB, pqqA, pqqF, PP_2663, PP_2664, agmR, PP_2666, PP_2667, PP_2668, PP_2669, PP_2671, exaE, PP_2673, qedH-I, PP_2675, PP_2676, PP_2677, PP_2678, PP_5444, PP_5538
Mostly uncharacterized, incl. Ethanol oxidation, and Histidine kinase: PP_2663, PP_2664, agmR, PP_2666, PP_2667, PP_2668, PP_2669, PP_2671, exaE, PP_2673, qedH-I, PP_2675, PP_2676, PP_2677, PP_2678, PP_5538
Mixed, incl. YVTN beta-propeller repeat, and ABC-2 type transporter: agmR, PP_2666, PP_2667, PP_2668, PP_2669, PP_2675, PP_2676, PP_2677, PP_2678, PP_5538
Mixed, incl. YVTN beta-propeller repeat, and ABC-2 type transporter: PP_2666, PP_2667, PP_2668, PP_2669, PP_5538
Mixed, incl. Histidine kinase, and PQQ-dependent type I alcohol dehydrogenase: PP_2663, PP_2664, PP_2671, exaE, PP_2673, qedH-I
PQQ biosynthesis: PP_0375, pqqE, pqqD-I, pqqC, pqqB
Mixed, incl. Coenzyme PQQ synthesis protein D, and DoxX: pqqD-II, yiaY, PP_2684, yphA, PP_5635
Base excision repair, and methylated-DNA-[protein]-cysteine S-methyltransferase activity: PP_0705, ada, nth, rsuA, PP_1412, ung, PP_2707, xthA, ogt, ligD, alkB, queG, PP_5292
Mostly uncharacterized, incl. 4Fe4S-binding SPASM domain, and Toxin biosynthetic process: peaD, peaC, peaB, PP_3464, PP_3466, PP_3467, PP_3468, PP_3469, peaA, PP_5603, PP_5604
Mixed, incl. 4Fe4S-binding SPASM domain, and Toxin biosynthetic process: peaB, PP_3464, PP_3466, PP_5603, PP_5604
AP endonuclease 1, and DNA ligase (ATP) activity: nth, PP_2707, xthA, ligD, PP_5292
Mixed, incl. Chloroalkane and chloroalkene degradation, and Arginine catabolic process: PP_0273, fdhA, aldB-I, PP_0997, PP_0998, arcC, arcB, arcA, arcD-I, arcD-II, PP_1615, frmA, frmC, calA, PP_2647, PP_2648, qedH-II, aldB-II, PP_2695, dhaT, PP_3658, adhP, PP_4178, yigI, PP_4181, PP_5119, PP_5129, PP_5661
Mixed, incl. Chloroalkane and chloroalkene degradation, and Esterase-like: fdhA, aldB-I, PP_1615, frmA, frmC, calA, PP_2647, PP_2648, qedH-II, aldB-II, PP_2695, dhaT, PP_3658, adhP, PP_5119
Chloroalkane and chloroalkene degradation, and Zinc-binding dehydrogenase: aldB-I, calA, qedH-II, aldB-II, dhaT, adhP
Mixed, incl. Bacterial transcriptional repressor, and Universal stress protein A family: PP_1615, PP_2647, PP_2648, PP_2695, PP_3658, PP_5119
Amino acid antiporter, and Arginine catabolic process to ornithine: arcC, arcB, arcA, arcD-I, arcD-II
Mixed, incl. Sulfur metabolism, and Acyl-CoA dehydrogenase, C-terminal domain: PP_0169, PP_0170, PP_0171, PP_0172, PP_0204, PP_0205, PP_0206, PP_0207, PP_0208, tauB-I, PP_0210, PP_0211, PP_0222, PP_0223, PP_0224, atsK, tauC, tauB-II, tauA, ssuE, ssuA, ssuD, ssuC, ssuB, dmoA-I, sfnA, msuE, PP_2765, PP_2771, PP_2772, PP_2773, PP_2776, eamA, PP_2873, PP_2874, PP_3169, PP_3171, PP_3210, PP_3211, PP_3212, PP_3213, PP_3217, PP_3218, PP_3219, PP_3224, PP_3225, PP_3226, PP_3228, PP_3229, PP_3528, PP_3635, PP_3636, PP_3637, PP_3638, PP_3639, PP_4466, PP_5540
Mixed, incl. Sulfur metabolism, and Acyl-CoA dehydrogenase, C-terminal domain: PP_0169, PP_0170, PP_0171, PP_0172, PP_0204, PP_0205, PP_0206, PP_0207, PP_0208, tauB-I, PP_0210, PP_0211, PP_0222, PP_0223, PP_0224, atsK, tauC, tauB-II, tauA, ssuE, ssuA, ssuD, ssuC, ssuB, dmoA-I, sfnA, msuE, PP_2765, PP_2771, PP_2772, PP_2773, PP_2776, PP_3210, PP_3211, PP_3212, PP_3213, PP_3217, PP_3218, PP_3219, PP_3224, PP_3225, PP_3226, PP_3228, PP_3229, PP_3528, PP_3635, PP_3636, PP_3637, PP_3638, PP_3639, PP_4466
Mixed, incl. Sulfur metabolism, and NMT1/THI5 like: PP_0169, PP_0170, PP_0171, PP_0172, PP_0204, PP_0205, PP_0206, PP_0207, PP_0208, tauB-I, PP_0210, PP_0211, PP_0222, PP_0223, PP_0224, atsK, tauC, tauB-II, tauA, ssuE, ssuA, ssuD, ssuC, ssuB, dmoA-I, sfnA, msuE, PP_2765, PP_3210, PP_3211, PP_3212, PP_3213, PP_3217, PP_3218, PP_3219, PP_3228, PP_3229, PP_3528, PP_3635, PP_3636, PP_3637, PP_3638, PP_3639, PP_4466
Mixed, incl. Sulfur metabolism, and Nitrilotriacetate monooxygenase component A/pristinamycin IIA synthase subunit A: PP_0169, PP_0170, PP_0171, PP_0172, PP_0222, PP_0223, PP_0224, atsK, tauC, tauB-II, tauA, ssuE, ssuA, ssuD, ssuC, ssuB, dmoA-I, sfnA, msuE, PP_2765, PP_3210, PP_3211, PP_3212, PP_3213, PP_3217, PP_3218, PP_3219, PP_3228, PP_3229, PP_3528, PP_3635, PP_3636, PP_3637, PP_3638, PP_3639, PP_4466
Sulfur metabolism, and Nitrilotriacetate monooxygenase component A/pristinamycin IIA synthase subunit A: PP_0169, PP_0170, PP_0171, PP_0172, PP_0222, PP_0223, PP_0224, atsK, tauC, tauB-II, tauA, ssuE, ssuA, ssuD, ssuC, ssuB, dmoA-I, sfnA, msuE, PP_2765, PP_3217, PP_3218, PP_3219, PP_3228, PP_3229, PP_3528, PP_4466
Mixed, incl. Alkanesulfonate catabolic process, and Aliphatic sulfonates-binding protein: PP_0222, PP_0223, PP_0224, ssuE, ssuA, ssuD, ssuC, ssuB, dmoA-I, sfnA, msuE, PP_2765, PP_3217, PP_3218, PP_3219, PP_3228, PP_3229, PP_3528
Alkanesulfonate catabolic process, and Aliphatic sulfonates-binding protein: ssuE, ssuA, ssuD, ssuC, ssuB, msuE, PP_2765, PP_3219, PP_3228, PP_3229, PP_3528
Alkanesulfonate catabolic process, and Alkanesulfonate transport: ssuE, ssuA, ssuD, ssuC, ssuB
Acyl-CoA dehydrogenase, C-terminal domain, and Nitrilotriacetate monooxygenase component A/pristinamycin IIA synthase subunit A: PP_0222, PP_0223, PP_0224, dmoA-I, sfnA
Taurine dioxygenase activity, and Cellular response to sulfur starvation: PP_0169, atsK, tauC, tauB-II, tauA
Mixed, incl. Nitrate/bicarbonate ABC transporter substrate-binding domain, and Alkylhydroperoxidase AhpD core: PP_3635, PP_3636, PP_3637, PP_3638, PP_3639
methylated-DNA-[protein]-cysteine S-methyltransferase activity, and HhH-GPD domain: PP_0705, ada, ogt, alkB, queG
Mixed, incl. GBBH-like, N-terminal domain superfamily, and Armadillo-type fold: PP_0207, PP_0208, tauB-I, PP_0210, PP_0211
Mixed, incl. Luciferase family oxidoreductase, group 1, and EamA domain: eamA, PP_2873, PP_2874, PP_3169, PP_3171, PP_5540
